Lysine degradation in Psychrobacter glaciei
Subsystem of Psychrobacter_glaciei_A27_bc71__testmultiplegenomes_RAST_fbamodel_SEED_model (TheMEMOLab/SalmonMicrobialGenomeAtlas_SMGA), a genome-scale metabolic model of Psychrobacter glaciei. It holds 6 reactions and 5 genes.
The model file names no subsystems; reactions are grouped by the subsystem or pathway that their identifiers have in BiGG, VMH, KEGG or MetaCyc, so a group may be only a fragment of its pathway.

reaction | equation | compartment | EC | gene rule | PMID
L-lysine,NADPH:oxygen oxidoreductase (6-hydroxylating) | NADPH + O2 + L-Lysine => H2O + NADP + N6-Hydroxy-L-lysine | cytosol_0 | 1.14.13.59 | Psychrobacter_glaciei_A27_bc71__testmultiplegenomes.RAST.CDS.1778 | -
Acetyl-CoA:N6-hydroxy-L-lysine 6-acetyltransferase | Acetyl-CoA + N6-Hydroxy-L-lysine => CoA + N6-Acetyl-N6-hydroxylysine | cytosol_0 | 2.3.1.102 | Psychrobacter_glaciei_A27_bc71__testmultiplegenomes.RAST.CDS.1779 | -
6-Amino-2-oxohexanoate cyclation | 2-Oxo-6-aminocaproate => H2O + H+ + delta1-Piperideine-2-carboxylate | cytosol_0 | - | unknown gene | -
L-Lysine 2,3-aminomutase | L-Lysine <=> L-beta-Lysine | cytosol_0 | 5.4.3.2 | Psychrobacter_glaciei_A27_bc71__testmultiplegenomes.RAST.CDS.2553 | -
L-Pipecolate:oxygen 1,6-oxidoreductase | O2 + L-Pipecolate => H2O2 + H+ + delta1-Piperideine-6-L-carboxylate | cytosol_0 | 1.5.3.7 | Psychrobacter_glaciei_A27_bc71__testmultiplegenomes.RAST.CDS.2157 | -
5-Aminopentanamide amidohydrolase | H2O + 5-Aminopentanamide => NH3 + 5-Aminopentanoate | cytosol_0 | 3.5.1.30 | Psychrobacter_glaciei_A27_bc71__testmultiplegenomes.RAST.CDS.1392 | -